Organism: Sinomicrobium kalidii HD2P242, genome GCF_021183825.1 (Bacteroidota); 5 of 8 orthologous groups of one pathway present.

- Pgl, 6-phosphogluconolactonase (COG0363; EC 3.1.1.31): LS482_RS03350 (WP_233030340.1, 644 aa)
  6-phospho-D-glucono-1,5-lactone + H2O = 6-phospho-D-gluconate + H(+)
- Gnd, 6-phosphogluconate dehydrogenase (COG0362; EC 1.1.1.44): LS482_RS08420 (WP_233031335.1, 633 aa)
  6-phospho-D-gluconate + NADP(+) = D-ribulose 5-phosphate + CO2 + NADPH
- Rpe, Ribulose-5-phosphate 3-epimerase (COG0036; EC 5.1.3.1): LS482_RS03165 (WP_233030303.1, 220 aa)
  D-ribulose 5-phosphate = D-xylulose 5-phosphate
- RpiB, Ribose 5-phosphate isomerase B (COG0698; EC 5.3.1.6): LS482_RS09295 (WP_233031506.1, 144 aa)
  aldehydo-D-ribose 5-phosphate = D-ribulose 5-phosphate
- TalB, Transaldolase (COG0176; EC 2.2.1.2): LS482_RS20160 (WP_233029366.1, 218 aa)
  D-sedoheptulose 7-phosphate + D-glyceraldehyde 3-phosphate = D-erythrose 4-phosphate + beta-D-fructose 6-phosphate
Not found in this genome: Zwf (COG0364), RpiA (COG0120), TktA (COG0021)

Pathway or system: Pentose phosphate pathway.
